Organism: Oryza sativa Kitaake
Source: MapMan bin assignment (PLAZA 5.0)

Genes assigned to this bin (1):
- OsKitaake01g021000

MapMan bin: Cell wall organisation > hemicellulose > xyloglucan > modification and degradation > 1,6-alpha-xylosidase
Identifier: 21.2.1.2.5
Parent bin: Cell wall organisation > hemicellulose > xyloglucan > modification and degradation
